XMP biosynthesis via de novo pathway in Pseudomonas fildesensis

Class: Purine metabolism. Proteins placed by automatic annotation (unreviewed entries).

Sub-pathway: XMP from IMP
Step 1 of 1: IMP dehydrogenase (EC 1.1.1.205). Genes: guaB (ACR52_07870, A0A0J8G5T2)
  IMP + NAD(+) + H2O = XMP + NADH + H(+) [RHEA:11708]
